Pyrimidine degradation in endosymbiont of Bathymodiolus septemdierum Myojin knoll

Genome GCF_001547755.1 (Gammaproteobacteria); 2 of 7 orthologous groups present.

- RidA, Enamine deaminase RidA (COG0251; EC 3.5.99.10): BSEPE_RS01110 (WP_066042828.1, 128 aa)
- NfnB, Malonic semialdehyde reductase (COG0778; EC 1.1.1.298): BSEPE_RS06030 (WP_066045134.1, 193 aa)
Not found in this genome: SsuD (COG2141), PncA (COG1335), YdfG (COG4221), RutF (COG1853), UraA (COG2233)
